L-lysine biosynthesis via AAA pathway in Filobasidium floriforme

Class: Amino-acid biosynthesis. Proteins placed by automatic annotation (unreviewed entries).

Sub-pathway: L-alpha-aminoadipate from 2-oxoglutarate
Step 1 of 5: homocitrate synthase (EC 2.3.3.14). Genes: FFLO_00866 (A0A8K0NSY6)
  acetyl-CoA + 2-oxoglutarate + H2O = (2R)-homocitrate + CoA + H(+) [RHEA:12929]
Step 3 of 5: homoaconitate hydratase (EC 4.2.1.36). Genes: FFLO_04792 (A0A8K0JI64)
  (2R,3S)-homoisocitrate = cis-homoaconitate + H2O [RHEA:15485]

Sub-pathway: L-lysine from L-alpha-aminoadipate (fungal route)
Step 1 of 3: L-2-aminoadipate reductase (EC 1.2.1.95); L-aminoadipate-semialdehyde dehydrogenase (EC 1.2.1.31). Genes: FFLO_00508 (A0A8K0JR91)
  (S)-2-amino-6-oxohexanoate + AMP + diphosphate + NADP(+) = L-2-aminoadipate + NADPH + ATP + H(+) [RHEA:46936]
  (S)-2-amino-6-oxohexanoate + NADP(+) + H2O = L-2-aminoadipate + NADPH + 2 H(+) [RHEA:12304]
  (S)-2-amino-6-oxohexanoate + NAD(+) + H2O = L-2-aminoadipate + NADH + 2 H(+) [RHEA:12308]
Step 3 of 3: saccharopine dehydrogenase (NAD(+), L-lysine-forming) (EC 1.5.1.7). Genes: FFLO_02730 (A0A8K0NRI3)
  L-saccharopine + NAD(+) + H2O = L-lysine + 2-oxoglutarate + NADH + H(+) [RHEA:12440]
